Pathway: Cysteine and methionine metabolism - Vreelandella titanicae
KEGG pathway htt00270
Organism: Vreelandella titanicae (Prokaryotes > Bacteria > other Gammaproteobacteria > Vreelandella)
Derived from the reference map by orthology, which does not show that the pathway is active here.
Only part of this genome's gene assignments is listed here.
Class: Metabolism > Amino acid metabolism

## Methionine salvage pathway (module M00034, partly present)
Step 1: L-Methionine => S-Adenosyl-L-methionine. Orthophosphate + Diphosphate + S-Adenosyl-L-methionine <=> ATP + L-Methionine + H2O (R00177, EC 2.5.1.6). Catalysed by S-adenosylmethionine synthetase: HZS52_04085.
Step 2: S-Adenosyl-L-methionine => S-Adenosylmethioninamine. S-Adenosyl-L-methionine + H+ <=> S-Adenosylmethioninamine + CO2 (R00178, EC 4.1.1.50). Catalysed by S-adenosylmethionine decarboxylase: speD (HZS52_11170).
Step 3: S-Adenosylmethioninamine => 5'-Methylthioadenosine. S-Adenosylmethioninamine + Putrescine <=> 5'-Methylthioadenosine + Spermidine (R01920, EC 2.5.1.16). Catalysed by spermidine synthase: speE (HZS52_06070).
Step 4: 5'-Methylthioadenosine => 5-Methylthio-D-ribose. 5'-Methylthioadenosine + H2O <=> Adenine + 5-Methylthio-D-ribose (R01401, EC 3.2.2.9). Catalysed by adenosylhomocysteine nucleosidase: mtnN (HZS52_17125).
Step 5: 5-Methylthio-D-ribose => S-Methyl-5-thio-D-ribose 1-phosphate. ATP + 5-Methylthio-D-ribose <=> ADP + S-Methyl-5-thio-D-ribose 1-phosphate (R04143, EC 2.7.1.100). Catalysed by 5-methylthioribose kinase: mtnK (HZS52_08855).
* Alternative to steps 4-5: 5'-Methylthioadenosine => S-Methyl-5-thio-D-ribose 1-phosphate. 5'-Methylthioadenosine + Orthophosphate <=> Adenine + S-Methyl-5-thio-D-ribose 1-phosphate (R01402, EC 2.4.2.28). Catalysed by purine-nucleoside/S-methyl-5'-thioadenosine phosphorylase / adenosine deaminase: pgeF (HZS52_09640).
Step 6: S-Methyl-5-thio-D-ribose 1-phosphate <=> S-Methyl-5-thio-D-ribulose 1-phosphate (R04420, EC 5.3.1.23). Catalysed by methylthioribose-1-phosphate isomerase: mtnA (HZS52_08880).
Step 7: S-Methyl-5-thio-D-ribulose 1-phosphate => 2,3-Diketo-5-methylthiopentyl-1-phosphate. S-Methyl-5-thio-D-ribulose 1-phosphate <=> 2,3-Diketo-5-methylthiopentyl-1-phosphate + H2O (R07392, EC 4.2.1.109). Catalysed by methylthioribulose-1-phosphate dehydratase: mtnB (HZS52_08875).
Step 8: 2,3-Diketo-5-methylthiopentyl-1-phosphate => 2-Hydroxy-3-keto-5-methylthiopentenyl-1-phosphate. Reaction R07393.
Step 9: 2-Hydroxy-3-keto-5-methylthiopentenyl-1-phosphate => 1,2-Dihydroxy-5-(methylthio)pent-1-en-3-one. Reaction R07394.
* Alternative to steps 8-9: 2,3-Diketo-5-methylthiopentyl-1-phosphate => 1,2-Dihydroxy-5-(methylthio)pent-1-en-3-one. 2,3-Diketo-5-methylthiopentyl-1-phosphate + H2O <=> 1,2-Dihydroxy-5-(methylthio)pent-1-en-3-one + Orthophosphate (R07395, EC 3.1.3.77). Catalysed by enolase-phosphatase E1: mtnC (HZS52_08870).
Step 10: 1,2-Dihydroxy-5-(methylthio)pent-1-en-3-one => 4-Methylthio-2-oxobutanoic acid. 1,2-Dihydroxy-5-(methylthio)pent-1-en-3-one + Oxygen <=> 4-Methylthio-2-oxobutanoic acid + Formate (R07364, EC 1.13.11.54). Catalysed by 1,2-dihydroxy-3-keto-5-methylthiopentene dioxygenase: HZS52_08865.
Step 11: 4-Methylthio-2-oxobutanoic acid => L-Methionine. Reaction R07396 or R12507.

## Methionine biosynthesis, aspartate => homoserine => methionine (module M00017, partly present)
Step 1: L-Aspartate => 4-Phospho-L-aspartate. ATP + L-Aspartate <=> ADP + 4-Phospho-L-aspartate (R00480, EC 2.7.2.4). Catalysed by aspartate kinase: HZS52_00320.
Step 2: 4-Phospho-L-aspartate => L-Aspartate 4-semialdehyde. L-Aspartate 4-semialdehyde + Orthophosphate + NADP+ <=> 4-Phospho-L-aspartate + NADPH + H+ (R02291, EC 1.2.1.11). Catalysed by aspartate-semialdehyde dehydrogenase: asd (HZS52_15605).
Step 3: L-Aspartate 4-semialdehyde <=> L-Homoserine. L-Homoserine + NAD+ <=> L-Aspartate 4-semialdehyde + NADH + H+ (R01773, EC 1.1.1.3). Catalysed by homoserine dehydrogenase: HZS52_01650. Alternatively: L-Homoserine + NADP+ <=> L-Aspartate 4-semialdehyde + NADPH + H+ (R01775, EC 1.1.1.3). Catalysed by homoserine dehydrogenase: HZS52_01650.
Step 4: L-Homoserine <=> O-Succinyl-L-homoserine. Succinyl-CoA + L-Homoserine <=> CoA + O-Succinyl-L-homoserine (R01777, EC 2.3.1.46). Catalysed by homoserine O-acetyltransferase/O-succinyltransferase: HZS52_00515, HZS52_02355.
Step 5: O-Succinyl-L-homoserine => L-Cystathionine. Reaction R03260.
Step 6: From the product of step 3: L-Homoserine => O-Phospho-L-homoserine. Reaction R01771.
Step 7: O-Phospho-L-homoserine => L-Cystathionine. Reaction R13363.
Step 8: L-Cystathionine => L-Homocysteine. L-Cystathionine + H2O <=> L-Homocysteine + Ammonia + Pyruvate (R01286, EC 4.4.1.13). Catalysed by cysteine-S-conjugate beta-lyase: HZS52_02245.
Step 9: L-Homocysteine => L-Methionine. 5-Methyltetrahydrofolate + L-Homocysteine <=> Tetrahydrofolate + L-Methionine (R00946, EC 2.1.1.13). Catalysed by 5-methyltetrahydrofolate--homocysteine methyltransferase: metH (HZS52_16825). Alternatively: 5-Methyltetrahydropteroyltri-L-glutamate + L-Homocysteine <=> Tetrahydropteroyltri-L-glutamate + L-Methionine (R04405, EC 2.1.1.14). Catalysed by 5-methyltetrahydropteroyltriglutamate--homocysteine methyltransferase: metE (HZS52_10115).

## Cysteine biosynthesis, methionine => cysteine (module M00609, partly present)
Step 1: L-Methionine => S-Adenosyl-L-methionine. Reaction R00177 (HZS52_04085), as in step 1 of module M00034.
Step 2: S-Adenosyl-L-methionine => S-Adenosyl-L-homocysteine. Reaction R10404.
Step 3: S-Adenosyl-L-homocysteine => S-Ribosyl-L-homocysteine. S-Adenosyl-L-homocysteine + H2O <=> S-Ribosyl-L-homocysteine + Adenine (R00194, EC 3.2.2.9). Catalysed by adenosylhomocysteine nucleosidase: mtnN.
Step 4: S-Ribosyl-L-homocysteine => L-Homocysteine. S-Ribosyl-L-homocysteine <=> (S)-4,5-Dihydroxypentane-2,3-dione + L-Homocysteine (R01291, EC 4.4.1.21). Catalysed by S-ribosylhomocysteine lyase: HZS52_10990.
Step 5: L-Homocysteine => L-Cystathionine. Reaction R10305.
Step 6: L-Cystathionine <=> L-Cysteine. Reaction R01001.

## Further reactions
* L-Serine <=> O-Acetyl-L-serine. L-Serine + Acetyl-CoA <=> O-Acetyl-L-serine + CoA (R00586, EC 2.3.1.30). Catalysed by serine O-acetyltransferase: cysE (HZS52_00760).
* Methanethiol => L-Methionine. O-Acetyl-L-homoserine + Methanethiol <=> L-Methionine + Acetate (R00651, EC 2.5.1.49). Catalysed by O-acetylhomoserine (thiol)-lyase: HZS52_07325.
* 1,2-Dihydroxy-5-(methylthio)pent-1-en-3-one => 3-(Methylthio)propanoate. 1,2-Dihydroxy-5-(methylthio)pent-1-en-3-one + Oxygen <=> 3-(Methylthio)propanoate + Formate + CO (R07363, EC 1.13.11.53). Catalysed by 1,2-dihydroxy-3-keto-5-methylthiopentene dioxygenase: HZS52_08865.
* L-Homocysteine => L-Methionine. S-Methyl-L-methionine + L-Homocysteine <=> 2 L-Methionine (R11063, EC 2.1.1.10). Catalysed by homocysteine S-methyltransferase: mmuM (HZS52_12660).
* L-Homoserine => O-Acetyl-L-homoserine. Acetyl-CoA + L-Homoserine <=> CoA + O-Acetyl-L-homoserine (R01776, EC 2.3.1.31). Catalysed by homoserine O-acetyltransferase/O-succinyltransferase: HZS52_00515, HZS52_02355.
* O-Acetyl-L-homoserine => L-Homocysteine. O-Acetyl-L-homoserine + Hydrogen sulfide <=> L-Homocysteine + Acetate (R01287, EC 2.5.1.49). Catalysed by O-acetylhomoserine (thiol)-lyase: HZS52_07325.
* O-Acetyl-L-homoserine => L-Homocysteine. O-Acetyl-L-homoserine + Thiosulfate + Thioredoxin + H+ <=> L-Homocysteine + Sulfite + Thioredoxin disulfide + Acetate (R02026). Catalysed by O-acetylhomoserine (thiol)-lyase: HZS52_07325.
* 2-Oxobutanoate <=> (S)-2-Aminobutanoate. (S)-2-Aminobutanoate + 2-Oxoglutarate <=> 2-Oxobutanoate + L-Glutamate (R10991, EC 2.6.1.42). Catalysed by branched-chain amino acid aminotransferase: HZS52_00670, HZS52_01210, HZS52_02460.
* (S)-2-Aminobutanoate => gamma-L-Glutamyl-L-2-aminobutyrate. ATP + L-Glutamate + (S)-2-Aminobutanoate <=> ADP + Orthophosphate + gamma-L-Glutamyl-L-2-aminobutyrate (R10993, EC 6.3.2.2). Catalysed by glutamate---cysteine ligase: HZS52_20775.
* L-Cysteine <=> Pyruvate. L-Cysteine + H2O <=> Hydrogen sulfide + Pyruvate + Ammonia (R00782, EC 4.4.1.13). Catalysed by cysteine-S-conjugate beta-lyase: HZS52_02245.
* 3-Sulfino-L-alanine => 3-Sulfinylpyruvate. 3-Sulfino-L-alanine + 2-Oxoglutarate <=> 3-Sulfinylpyruvate + L-Glutamate (R02619, EC 2.6.1.1). Catalysed by aspartate aminotransferase: HZS52_15690.
* Mercaptopyruvate => Pyruvate. Mercaptopyruvate + Thioredoxin <=> Hydrogen sulfide + Pyruvate + Thioredoxin disulfide (R03105, EC 2.8.1.2). Catalysed by thiosulfate/3-mercaptopyruvate sulfurtransferase: HZS52_19600.
* L-Cysteine <=> Mercaptopyruvate. L-Cysteine + 2-Oxoglutarate <=> Mercaptopyruvate + Glutamate (R00896, EC 2.6.1.1). Catalysed by aspartate aminotransferase: HZS52_15690.
* L-Cysteate <=> 3-Sulfopyruvate. L-Cysteate + 2-Oxoglutarate <=> 3-Sulfopyruvate + L-Glutamate (R02433, EC 2.6.1.1). Catalysed by aspartate aminotransferase: HZS52_15690.
* L-Cysteine <=> D-Cysteine (R00903, EC 5.1.1.10). Catalysed by amino-acid racemase: HZS52_22230.
* L-Cystine => Thiocysteine. L-Cystine + H2O <=> Pyruvate + Ammonia + Thiocysteine (R02408, EC 4.4.1.13). Catalysed by cysteine-S-conjugate beta-lyase: HZS52_02245.
* L-Serine => Dehydroalanine. L-Serine <=> Dehydroalanine + H2O (R00590, EC 4.3.1.17). Catalysed by L-serine dehydratase: HZS52_07205, HZS52_11310.
* O-Phospho-L-serine <=> 3-Phosphonooxypyruvate. O-Phospho-L-serine + 2-Oxoglutarate <=> 3-Phosphonooxypyruvate + L-Glutamate (R04173, EC 2.6.1.52). Catalysed by phosphoserine aminotransferase: serC (HZS52_17760).
* 3-Phosphonooxypyruvate <=> 3-Phospho-D-glycerate. 3-Phospho-D-glycerate + NAD+ <=> 3-Phosphonooxypyruvate + NADH + H+ (R01513, EC 1.1.1.95). Catalysed by D-3-phosphoglycerate dehydrogenase / 2-oxoglutarate reductase: HZS52_05160, serA (HZS52_06130), HZS52_06680, HZS52_12150.
* 1-Aminocyclopropane-1-carboxylate => 2-Oxobutanoate. 1-Aminocyclopropane-1-carboxylate + H2O <=> 2-Oxobutanoate + Ammonia (R00997, EC 3.5.99.7). Catalysed by 1-aminocyclopropane-1-carboxylate deaminase: HZS52_07770.
* O-Acetyl-L-serine => S-Sulfo-L-cysteine. O-Acetyl-L-serine + Thiosulfate <=> S-Sulfo-L-cysteine + Acetate (R03132, EC 2.5.1.144). Catalysed by S-sulfo-L-cysteine synthase (O-acetyl-L-serine-dependent): cysM (HZS52_18745).
* L-Methionine S-oxide => L-Methionine. L-Methionine + Thioredoxin disulfide + H2O <=> L-Methionine S-oxide + Thioredoxin (R02025, EC 1.8.4.14). Catalysed by L-methionine (R)-S-oxide reductase: HZS52_15770.
* (2R)-3-Sulfolactate <=> 3-Sulfopyruvate. (2R)-3-Sulfolactate + NAD+ <=> 3-Sulfopyruvate + NADH + H+ (R07136, EC 1.1.1.37). Catalysed by malate dehydrogenase: HZS52_20680.
